Organism: Micromonas commoda
Source: MapMan bin assignment (PLAZA 5.0)

Core components (3):
MCO13G540 MCO09G264 MCO08G099

Accessory assembly components (8):
MCO04G408, MCO06G059, MCO07G722, MCO09G235, MCO09G623, MCO11G668, MCO15G075, MCO16G342

MapMan bin: Cellular respiration > oxidative phosphorylation > cytochrome c oxidase complex
Identifier: 2.4.5
Parent bin: Cellular respiration > oxidative phosphorylation
Child terms with annotated genes: Cellular respiration > oxidative phosphorylation > cytochrome c oxidase complex > core components (3); Cellular respiration > oxidative phosphorylation > cytochrome c oxidase complex > accessory assembly components (8)
